MapMan bin: amino acid metabolism > degradation > branched chain group > shared;amino acid metabolism > synthesis
Species: Chlamydomonas reinhardtii
Database: MapMan bin assignment (MapMan 3, JGI v5.5)
Parent bin: amino acid metabolism > degradation > branched chain group > shared;amino acid metabolism
Child terms with annotated genes: amino acid metabolism > degradation > branched chain group > shared;amino acid metabolism > synthesis > central amino acid metabolism (2); amino acid metabolism > degradation > branched chain group > shared;amino acid metabolism > synthesis > glutamate family (1)

amino acid metabolism > degradation > branched chain group > shared;amino acid metabolism > synthesis > central amino acid metabolism (2):
- CHLRE_03g182800v5 (uncharacterized protein)
- CHLRE_16g650650v5 (uncharacterized protein)

amino acid metabolism > degradation > branched chain group > shared;amino acid metabolism > synthesis > glutamate family (1):
- CHLRE_09g413750v5 (uncharacterized protein)
